A KEGG organism pathway
Organism: Caballeronia cordobensis (Prokaryotes > Bacteria > Betaproteobacteria > Caballeronia)
The steps and any description are KEGG's general ones. This genome's genes are matched to them by orthology.

## Reaction sequence 1
Step 1: L-Arginine => N2-Succinyl-L-arginine. Succinyl-CoA + L-Arginine <=> CoA + N2-Succinyl-L-arginine (R00832, EC 2.3.1.109). Catalysed by arginine N-succinyltransferase: BRPE67_ACDS09980, BRPE67_ACDS09990.
Step 2: N2-Succinyl-L-arginine => N2-Succinyl-L-ornithine. N2-Succinyl-L-arginine + 2 H2O <=> N2-Succinyl-L-ornithine + CO2 + 2 Ammonia (R04189, EC 3.5.3.23). Catalysed by succinylarginine dihydrolase: astB (BRPE67_ACDS10010).
Step 3: N2-Succinyl-L-ornithine => N-Succinyl-L-glutamate 5-semialdehyde. N2-Succinyl-L-ornithine + 2-Oxoglutarate <=> N-Succinyl-L-glutamate 5-semialdehyde + L-Glutamate (R04217, EC 2.6.1.81). Catalysed by succinylornithine aminotransferase: argD (BRPE67_ACDS09970).
Step 4: N-Succinyl-L-glutamate 5-semialdehyde => N-Succinyl-L-glutamate. N-Succinyl-L-glutamate 5-semialdehyde + NAD+ + H2O <=> N-Succinyl-L-glutamate + NADH + H+ (R05049, EC 1.2.1.71). Catalysed by succinylglutamic semialdehyde dehydrogenase: astD (BRPE67_ACDS10000).
Step 5: N-Succinyl-L-glutamate => L-Glutamate. N-Succinyl-L-glutamate + H2O <=> L-Glutamate + Succinate (R00411, EC 3.5.1.96). Catalysed by succinylglutamate desuccinylase: astE (BRPE67_ACDS10020).

## Reaction sequence 2
Step 1: L-Glutamate => L-Glutamyl 5-phosphate. ATP + L-Glutamate <=> ADP + L-Glutamyl 5-phosphate (R00239, EC 2.7.2.11). Catalysed by glutamate 5-kinase: proB (BRPE67_ACDS23370).
Step 2: L-Glutamyl 5-phosphate => L-Glutamate 5-semialdehyde. L-Glutamate 5-semialdehyde + Orthophosphate + NADP+ <=> L-Glutamyl 5-phosphate + NADPH + H+ (R03313, EC 1.2.1.41). Catalysed by glutamate-5-semialdehyde dehydrogenase: proA (BRPE67_ACDS22730).
Step 3: L-Glutamate 5-semialdehyde <=> (S)-1-Pyrroline-5-carboxylate. L-Glutamate 5-semialdehyde <=> (S)-1-Pyrroline-5-carboxylate + H2O (R03314). Non-enzymatic.
Step 4: (S)-1-Pyrroline-5-carboxylate <=> L-Proline. L-Proline + NADP+ <=> (S)-1-Pyrroline-5-carboxylate + NADPH + H+ (R01251, EC 1.5.1.2). Catalysed by pyrroline-5-carboxylate reductase: BRPE67_DCDS08410, BRPE67_ACDS03600.

## Reaction sequence 3
Step 1: L-Proline => (S)-1-Pyrroline-5-carboxylate. L-Proline + Quinone <=> (S)-1-Pyrroline-5-carboxylate + Hydroquinone (R01253, EC 1.5.5.2). Catalysed by RHH-type transcriptional regulator, proline utilization regulon repressor / proline dehydrogenase / delta 1-pyrroline-5-carboxylate dehydrogenase: BRPE67_ACDS26900, putA (BRPE67_CCDS02770).
Step 2: (S)-1-Pyrroline-5-carboxylate <=> L-Glutamate 5-semialdehyde. L-Glutamate 5-semialdehyde <=> (S)-1-Pyrroline-5-carboxylate + H2O (R03314). Non-enzymatic.
Step 3: L-Glutamate 5-semialdehyde => L-Glutamate. L-Glutamate 5-semialdehyde + NADP+ + H2O <=> L-Glutamate + NADPH + H+ (R13148, EC 1.2.1.88). Catalysed by 1-pyrroline-5-carboxylate dehydrogenase: BRPE67_CCDS15210, BRPE67_CCDS02730; RHH-type transcriptional regulator, proline utilization regulon repressor / proline dehydrogenase / delta 1-pyrroline-5-carboxylate dehydrogenase: BRPE67_ACDS26900, putA.

## Reaction sequence 4 (genes listed for only part of it)
Step 1: Putrescine => gamma-L-Glutamylputrescine. Reaction R07414. No gene is listed for this step.
Step 2: gamma-L-Glutamylputrescine => gamma-Glutamyl-gamma-aminobutyraldehyde. gamma-L-Glutamylputrescine + H2O + Oxygen <=> gamma-Glutamyl-gamma-aminobutyraldehyde + Ammonia + Hydrogen peroxide (R07415, EC 1.4.3.-). Catalysed by gamma-glutamylputrescine oxidase: BRPE67_CCDS02020.
Step 3: gamma-Glutamyl-gamma-aminobutyraldehyde => 4-(L-gamma-Glutamylamino)butanoate. gamma-Glutamyl-gamma-aminobutyraldehyde + NAD+ + H2O <=> 4-(L-gamma-Glutamylamino)butanoate + NADH + H+ (R07417, EC 1.2.1.99). Catalysed by 4-(gamma-glutamylamino)butanal dehydrogenase: BRPE67_DCDS08420, BRPE67_BCDS04130, BRPE67_BCDS04910. Alternatively: gamma-Glutamyl-gamma-aminobutyraldehyde + NADP+ + H2O <=> 4-(L-gamma-Glutamylamino)butanoate + NADPH + H+ (R07418, EC 1.2.1.99). Catalysed by 4-(gamma-glutamylamino)butanal dehydrogenase: BRPE67_DCDS08420, BRPE67_BCDS04130, BRPE67_BCDS04910.
Step 4: 4-(L-gamma-Glutamylamino)butanoate => 4-Aminobutanoate. Reaction R07419. No gene is listed for this step.

## Reaction sequence 5 (genes listed for only part of it)
Step 1: L-Arginine => Agmatine. L-Arginine <=> Agmatine + CO2 (R00566, EC 4.1.1.19). Catalysed by arginine decarboxylase: BRPE67_ACDS06160.
Step 2: Agmatine => Putrescine. Agmatine + H2O <=> Putrescine + Urea (R01157, EC 3.5.3.11). Catalysed by agmatinase: BRPE67_CCDS10010.
Step 3: New starting compound: S-Adenosyl-L-methionine => S-Adenosylmethioninamine. Reaction R00178. No gene is listed for this step.
Step 4: S-Adenosylmethioninamine + Putrescine => Spermidine. Reaction R01920. No gene is listed for this step.

## Further reactions
* N4-Acetylaminobutanal => 4-Acetamidobutanoate. N4-Acetylaminobutanal + NAD+ + H2O <=> 4-Acetamidobutanoate + NADH + H+ (R05050, EC 1.2.1.3). Catalysed by aldehyde dehydrogenase (NAD+): BRPE67_CCDS14410, BRPE67_ACDS20790, BRPE67_CCDS13780, BRPE67_CCDS02050, BRPE67_CCDS01390, BRPE67_BCDS14650, BRPE67_CCDS01880, badh (BRPE67_BCDS08400), BRPE67_DCDS07620, BRPE67_CCDS00220.
* (S)-1-Pyrroline-5-carboxylate <=> L-Proline. L-Proline + NAD+ <=> (S)-1-Pyrroline-5-carboxylate + NADH + H+ (R01248, EC 1.5.1.2). Catalysed by pyrroline-5-carboxylate reductase: BRPE67_DCDS08410, BRPE67_ACDS03600.
* 4-Guanidinobutanamide => 4-Guanidinobutanoate. 4-Guanidinobutanamide + H2O <=> 4-Guanidinobutanoate + Ammonia (R03180, EC 3.5.1.4). Catalysed by amidase: BRPE67_DCDS09920, BRPE67_ACDS14270, BRPE67_BCDS08180, BRPE67_CCDS11460, BRPE67_CCDS12620, BRPE67_DCDS02550, BRPE67_DCDS07090, BRPE67_DCDS07130, BRPE67_CCDS02410.
* 4-Guanidinobutanoate <=> 4-Aminobutanoate. 4-Guanidinobutanoate + H2O <=> 4-Aminobutanoate + Urea (R01990, EC 3.5.3.7). Catalysed by guanidinobutyrase: BRPE67_ACDS06360.
* Octopine => L-Arginine. Octopine + H2O + Acceptor <=> L-Arginine + Pyruvate + Reduced acceptor (R12707). Catalysed by octopine oxidase subunit A: BRPE67_CCDS14760; octopine oxidase subunit B: BRPE67_CCDS14740.
* 4-Aminobutyraldehyde => 4-Aminobutanoate. 4-Aminobutyraldehyde + NADP+ + H2O <=> 4-Aminobutanoate + NADPH + H+ (R01986, EC 1.2.1.3). Catalysed by aldehyde dehydrogenase (NAD+): BRPE67_CCDS14410, BRPE67_ACDS20790, BRPE67_CCDS13780, BRPE67_CCDS02050, BRPE67_CCDS01390, BRPE67_BCDS14650, BRPE67_CCDS01880, badh, BRPE67_DCDS07620, BRPE67_CCDS00220.
* 4-Aminobutyraldehyde => 4-Aminobutanoate. 4-Aminobutyraldehyde + NAD+ + H2O <=> 4-Aminobutanoate + NADH + H+ (R02549, EC 1.2.1.3). Catalysed by aldehyde dehydrogenase (NAD+): BRPE67_CCDS14410, BRPE67_ACDS20790, BRPE67_CCDS13780, BRPE67_CCDS02050, BRPE67_CCDS01390, BRPE67_BCDS14650, BRPE67_CCDS01880, badh, BRPE67_DCDS07620, BRPE67_CCDS00220.
* Putrescine => 4-Aminobutyraldehyde. Putrescine + Pyruvate <=> 4-Aminobutyraldehyde + L-Alanine (R08714, EC 2.6.1.113). Catalysed by putrescine---pyruvate transaminase: BRPE67_BCDS05240.
* Creatine => Urea + Sarcosine. Creatine + H2O <=> Sarcosine + Urea (R01566, EC 3.5.3.3). Catalysed by creatinase: BRPE67_CCDS02700.
* Creatinine => N-Methylhydantoin. Creatinine + H2O <=> N-Methylhydantoin + Ammonia (R02922, EC 3.5.4.21). Catalysed by cytosine/creatinine deaminase: BRPE67_ACDS09030.
* N-Methylhydantoin <=> N-Carbamoylsarcosine. ATP + N-Methylhydantoin + 2 H2O <=> ADP + Orthophosphate + N-Carbamoylsarcosine (R03187, EC 3.5.2.14). Catalysed by N-methylhydantoinase A: BRPE67_CCDS04140, BRPE67_ACDS13230, BRPE67_CCDS06310, BRPE67_DCDS12930, BRPE67_CCDS05780, BRPE67_BCDS10730; N-methylhydantoinase B: BRPE67_CCDS04150, BRPE67_ACDS13220, BRPE67_CCDS06300, BRPE67_DCDS12920, BRPE67_CCDS11390, BRPE67_CCDS05790, BRPE67_BCDS10740.
* L-Glutamate 5-semialdehyde => L-Glutamate. L-Glutamate 5-semialdehyde + NAD+ + H2O <=> L-Glutamate + NADH + H+ (R00245, EC 1.2.1.88). Catalysed by 1-pyrroline-5-carboxylate dehydrogenase: BRPE67_CCDS15210, BRPE67_CCDS02730; RHH-type transcriptional regulator, proline utilization regulon repressor / proline dehydrogenase / delta 1-pyrroline-5-carboxylate dehydrogenase: BRPE67_ACDS26900, putA.
* (S)-1-Pyrroline-5-carboxylate => L-Glutamate. (S)-1-Pyrroline-5-carboxylate + NAD+ + 2 H2O <=> L-Glutamate + NADH + H+ (R00707, EC 1.2.1.88). Catalysed by 1-pyrroline-5-carboxylate dehydrogenase: BRPE67_CCDS15210, BRPE67_CCDS02730; RHH-type transcriptional regulator, proline utilization regulon repressor / proline dehydrogenase / delta 1-pyrroline-5-carboxylate dehydrogenase: BRPE67_ACDS26900, putA.
* L-Proline => Hydroxyproline. L-Proline + 2-Oxoglutarate + Oxygen <=> Hydroxyproline + Succinate + CO2 (R01252, EC 1.14.11.2). Catalysed by prolyl 4-hydroxylase: BRPE67_DCDS00820, BRPE67_DCDS02480.
* L-1-Pyrroline-3-hydroxy-5-carboxylate => Hydroxyproline. Hydroxyproline + NAD+ <=> L-1-Pyrroline-3-hydroxy-5-carboxylate + NADH + H+ (R03291, EC 1.5.1.2). Catalysed by pyrroline-5-carboxylate reductase: BRPE67_DCDS08410, BRPE67_ACDS03600.
* L-1-Pyrroline-3-hydroxy-5-carboxylate => Hydroxyproline. Hydroxyproline + NADP+ <=> L-1-Pyrroline-3-hydroxy-5-carboxylate + NADPH + H+ (R03293, EC 1.5.1.2). Catalysed by pyrroline-5-carboxylate reductase: BRPE67_DCDS08410, BRPE67_ACDS03600.
* L-4-Hydroxyglutamate semialdehyde => L-erythro-4-Hydroxyglutamate. L-erythro-4-Hydroxyglutamate + NADH + H+ <=> L-4-Hydroxyglutamate semialdehyde + NAD+ + H2O (R05051, EC 1.2.1.88). Catalysed by 1-pyrroline-5-carboxylate dehydrogenase: BRPE67_CCDS15210, BRPE67_CCDS02730; RHH-type transcriptional regulator, proline utilization regulon repressor / proline dehydrogenase / delta 1-pyrroline-5-carboxylate dehydrogenase: BRPE67_ACDS26900, putA.
* L-erythro-4-Hydroxyglutamate => (4R)-4-Hydroxy-2-oxoglutarate. D-Aspartate + (4R)-4-Hydroxy-2-oxoglutarate <=> Oxaloacetate + L-erythro-4-Hydroxyglutamate (R05053, EC 2.6.1.21). Catalysed by D-alanine transaminase: BRPE67_ACDS01690.
* L-1-Pyrroline-3-hydroxy-5-carboxylate => L-erythro-4-Hydroxyglutamate. L-1-Pyrroline-3-hydroxy-5-carboxylate + NAD+ + 2 H2O <=> L-erythro-4-Hydroxyglutamate + NADH + H+ (R04444, EC 1.2.1.88). Catalysed by 1-pyrroline-5-carboxylate dehydrogenase: BRPE67_CCDS15210, BRPE67_CCDS02730; RHH-type transcriptional regulator, proline utilization regulon repressor / proline dehydrogenase / delta 1-pyrroline-5-carboxylate dehydrogenase: BRPE67_ACDS26900, putA.
* L-1-Pyrroline-3-hydroxy-5-carboxylate => L-erythro-4-Hydroxyglutamate. L-1-Pyrroline-3-hydroxy-5-carboxylate + NADP+ + 2 H2O <=> L-erythro-4-Hydroxyglutamate + NADPH + H+ (R04445, EC 1.2.1.88). Catalysed by 1-pyrroline-5-carboxylate dehydrogenase: BRPE67_CCDS15210, BRPE67_CCDS02730; RHH-type transcriptional regulator, proline utilization regulon repressor / proline dehydrogenase / delta 1-pyrroline-5-carboxylate dehydrogenase: BRPE67_ACDS26900, putA.
* L-Proline <=> D-Proline (R01255, EC 5.1.1.4). Catalysed by proline racemase: BRPE67_CCDS02800, BRPE67_CCDS13530, BRPE67_DCDS11460.
* 1-Pyrroline-2-carboxylate => L-Proline. L-Proline + NAD+ <=> 1-Pyrroline-2-carboxylate + NADH + H+ (R01246, EC 1.5.1.1). Catalysed by 1-piperideine-2-carboxylate/1-pyrroline-2-carboxylate reductase [NAD(P)H]: BRPE67_CCDS06230, BRPE67_BCDS06550.
* 1-Pyrroline-2-carboxylate => L-Proline. L-Proline + NADP+ <=> 1-Pyrroline-2-carboxylate + NADPH + H+ (R01249, EC 1.5.1.1). Catalysed by 1-piperideine-2-carboxylate/1-pyrroline-2-carboxylate reductase [NAD(P)H]: BRPE67_CCDS06230, BRPE67_BCDS06550.
* Peptide => L-Proline. Peptide + H2O <=> L-Proline + Peptide (R00135, EC 3.4.11.5). Catalysed by proline iminopeptidase: BRPE67_BCDS13440.
* cis-3-Hydroxy-L-proline => 1-Pyrroline-2-carboxylate. cis-3-Hydroxy-L-proline <=> 1-Pyrroline-2-carboxylate + H2O (R11625, EC 4.2.1.171). Catalysed by cis-L-3-hydroxyproline dehydratase: BRPE67_CCDS08810.

This pathway is Arginine and proline metabolism - Caballeronia cordobensis.
KEGG pathway bue00330
Class: Metabolism > Amino acid metabolism

## Modules complete in this genome
* Proline biosynthesis, glutamate => proline (M00015)
* Arginine succinyltransferase pathway, arginine => glutamate (M00879)
* Proline degradation, proline => glutamate (M00970)
